Cofactor and Prosthetic Group Biosynthesis in Aquifex aeolicus VF5
Subsystem of EMBL GEMs Aquifex aeolicus VF5, a genome-scale metabolic model of Aquifex aeolicus VF5. It holds 111 reactions and 90 genes.
The model file names no subsystems; reactions are grouped by the subsystem or pathway that their identifiers have in BiGG, VMH, KEGG or MetaCyc, so a group may be only a fragment of its pathway.

1. 4-amino-4-deoxychorismate synthase, EC 2.6.1.85
   Chorismate + L-Glutamine => 4-amino-4-deoxychorismate + L-Glutamate  (cytosol)
   Genes: NP_213385.1 and NP_213781.1

2. 4-aminobenzoate synthase, EC 4.1.3.38
   4-amino-4-deoxychorismate => 4-Aminobenzoate + H+ + Pyruvate  (cytosol)
   Genes: NP_213533.1 or NP_214103.1

3. Dihydropteroate synthase, EC 2.5.1.15
   4-Aminobenzoate + 6-hydroxymethyl-dihydropterin pyrophosphate => Dihydropteroate + Diphosphate  (cytosol)
   Genes: NP_214013.1

4. Dihydrofolate synthase, EC 6.3.2.17
   ATP + Dihydropteroate + L-Glutamate => ADP + 7,8-Dihydrofolate + H+ + Phosphate  (cytosol)
   Genes: NP_214013.1 or NP_214402.1

5. Dihydrofolate reductase, EC 1.5.1.3
   7,8-Dihydrofolate + H+ + Nicotinamide adenine dinucleotide phosphate - reduced <=> Nicotinamide adenine dinucleotide phosphate + 5,6,7,8-Tetrahydrofolate  (cytosol)

6. 1-deoxy-D-xylulose 5-phosphate synthase, EC 2.2.1.7
   Glyceraldehyde 3-phosphate + H+ + Pyruvate => CO2 + 1-deoxy-D-xylulose 5-phosphate  (cytosol)
   Genes: NP_213598.1

7. 1-deoxy-D-xylulose reductoisomerase, EC 1.1.1.267
   1-deoxy-D-xylulose 5-phosphate + H+ + Nicotinamide adenine dinucleotide phosphate - reduced => 2-C-methyl-D-erythritol 4-phosphate + Nicotinamide adenine dinucleotide phosphate  (cytosol)
   Genes: NP_213282.1

8. 2-C-methyl-D-erythritol 4-phosphate cytidylyltransferase, EC 2.7.7.60
   2-C-methyl-D-erythritol 4-phosphate + CTP + H+ => 4-(cytidine 5'-diphospho)-2-C-methyl-D-erythritol + Diphosphate  (cytosol)
   Genes: NP_213907.1

9. 4-(cytidine 5'-diphospho)-2-C-methyl-D-erythritol kinase, EC 2.7.1.148
   4-(cytidine 5'-diphospho)-2-C-methyl-D-erythritol + ATP => 2-phospho-4-(cytidine 5'-diphospho)-2-C-methyl-D-erythritol + ADP + H+  (cytosol)
   Genes: NP_213622.1

10. 2-C-methyl-D-erythritol 2,4-cyclodiphosphate synthase, EC 4.6.1.12
   2-phospho-4-(cytidine 5'-diphospho)-2-C-methyl-D-erythritol => 2-C-methyl-D-erythritol 2,4-cyclodiphosphate + CMP  (cytosol)

11. Pyridoxine 5'-phosphate synthase
   1-deoxy-D-xylulose 5-phosphate + Nicotinamide adenine dinucleotide + O-Phospho-4-hydroxy-L-threonine => CO2 + H+ + 2 H2O + Nicotinamide adenine dinucleotide - reduced + Pyridoxine 5'-phosphate + Phosphate  (cytosol)
   Genes: NP_213580.1 or (NP_213580.1 and NP_213982.1)

12. Pyridoxine 5'-phosphate oxidase, EC 1.4.3.5
   O2 + Pyridoxine 5'-phosphate => Hydrogen peroxide + Pyridoxal 5'-phosphate  (cytosol)
   Genes: NP_213941.1

13. D-alanine transaminase
   D-Alanine + Pyridoxal 5'-phosphate => Pyridoxamine 5'-phosphate + Pyruvate  (cytosol)
   Genes: NP_213336.1

14. Pyridoxamine 5'-phosphate oxidase, EC 1.4.3.5
   H2O + O2 + Pyridoxamine 5'-phosphate => Hydrogen peroxide + Ammonium + Pyridoxal 5'-phosphate  (cytosol)
   Genes: NP_213941.1

15. Alanine transaminase
   L-Alanine + Pyridoxal 5'-phosphate => Pyridoxamine 5'-phosphate + Pyruvate  (cytosol)
   Genes: NP_213336.1

16. Thiazole phosphate synthesis
   ATP + L-Cysteine + 1-deoxy-D-xylulose 5-phosphate + L-Tyrosine => 4-Methyl-5-(2-phosphoethyl)-thiazole + L-Alanine + AMP + CO2 + H+ + H2O + Diphosphate + 4-Hydroxy-benzyl alcohol  (cytosol)
   Genes: NP_213484.1

17. Thiamine-phosphate diphosphorylase, EC 2.5.1.3
   2-Methyl-4-amino-5-hydroxymethylpyrimidine diphosphate + 4-Methyl-5-(2-phosphoethyl)-thiazole + H+ => Diphosphate + Thiamin monophosphate  (cytosol)
   Genes: NP_213393.1 or NP_214341.1

18. Thiamine-phosphate kinase, EC 2.7.4.16
   ATP + Thiamin monophosphate => ADP + Thiamine diphosphate  (cytosol)
   Genes: NP_214452.1

19. Thiamin pyrophosphatase, EC 3.6.1.15
   H2O + Thiamine diphosphate => H+ + Phosphate + Thiamin monophosphate  (cytosol)
   Genes: NP_213108.1

20. Thiazole phosphate synthesis
   ATP + Dehydroglycine + 1-deoxy-D-xylulose 5-phosphate + H+ + IscS with bound sulfur + Nicotinamide adenine dinucleotide phosphate - reduced => 4-Methyl-5-(2-phosphoethyl)-thiazole + AMP + CO2 + 2 H2O + IscS sulfur acceptor protein + Nicotinamide adenine dinucleotide phosphate + Diphosphate  (cytosol)
   Genes: NP_213508.1 and NP_213912.1 and NP_213942.1 and YP_008920738.1

21. ISC Cysteine desulfuration
   L-Cysteine + IscS sulfur acceptor protein => L-Alanine + IscS with bound sulfur  (cytosol)
   Genes: NP_213508.1

22. ISC [2Fe-2S] regeneration
   [2Fe-1S] desulfurated iron-sulfur cluster + IscS with bound sulfur + IscU scaffold protein => 4 H+ + IscS sulfur acceptor protein + IscU with bound [2Fe-2S] cluster  (cytosol)
   Genes: NP_213508.1 and NP_213607.1

23. ISC [2Fe-2S] Synthesis II
   Flavin adenine dinucleotide reduced + 2 Fe2+ + 2 IscS with bound sulfur + IscU with bound [2Fe-2S] cluster => Flavin adenine dinucleotide oxidized + 6 H+ + 2 IscS sulfur acceptor protein + IscU with two bound [2Fe-2S] clusters  (cytosol)
   Genes: NP_213508.1 and NP_213607.1

24. ISC [4Fe-4S] Reduction
   Flavin adenine dinucleotide reduced + 2 H+ + IscU with two bound [2Fe-2S] clusters => Flavin adenine dinucleotide oxidized + IscU with bound [4Fe-4S] cluster  (cytosol)
   Genes: NP_213607.1 or (NP_213508.1 and NP_213607.1)

25. ISC [4Fe-4S] Transfer
   4 H+ + IscU with bound [4Fe-4S] cluster => [4Fe-4S] iron-sulfur cluster + IscU scaffold protein  (cytosol)
   Genes: NP_213508.1 and NP_213607.1

26. Lipoate synthase
   [4Fe-4S] iron-sulfur cluster + 2 S-Adenosyl-L-methionine + H+ + Nicotinamide adenine dinucleotide + Octanoate (protein bound) => [2Fe-2S] iron-sulfur cluster + 2 5'-Deoxyadenosine + 2 Fe2+ + Lipoate (protein bound) + 2 L-Methionine + Nicotinamide adenine dinucleotide - reduced  (cytosol)
   Genes: NP_213932.1

27. Biotin synthase
   [2Fe-2S] iron-sulfur cluster + S-Adenosyl-L-methionine + Dethiobiotin => [2Fe-1S] desulfurated iron-sulfur cluster + Biotin + 5'-Deoxyadenosine + H+ + L-Methionine  (cytosol)
   Genes: NP_213667.1

28. Biotin synthase, EC 2.8.1.6
   Dethiobiotin + 2 Sulfur <=> Biotin + Hydrogen sulfide  (cytosol)
   Genes: NP_213667.1

29. 5'-deoxyadenosine nuclosidase
   5'-Deoxyadenosine + H2O => 5'-deoxyribose + Adenine  (cytosol)

30. Ferrochelatase, EC 4.99.1.1
   Fe2+ + Protoporphyrin => 2 H+ + Protoheme  (cytosol)
   Genes: NP_213646.1

31. Heme O synthase, EC 2.5.1.-
   Farnesyl diphosphate + H2O + Protoheme => Heme O + Diphosphate  (cytosol)
   Genes: NP_213104.1

32. Sirohydrochlorin ferrochelatase, EC 4.99.1.4
   Fe2+ + Sirohydrochlorin => 3 H+ + Siroheme  (cytosol)
   Genes: NP_213846.1

33. ISC [2Fe-2S] Transfer
   4 H+ + IscU with bound [2Fe-2S] cluster => [2Fe-2S] iron-sulfur cluster + IscU scaffold protein  (cytosol)
   Genes: NP_213508.1 and NP_213607.1

34. MoaD sulfuration (nadh, assumed)
   IscS with bound sulfur + MoaD Protein with bound AMP + Nicotinamide adenine dinucleotide - reduced => AMP + IscS sulfur acceptor protein + MoaD Protein with thiocarboxylate + Nicotinamide adenine dinucleotide  (cytosol)
   Genes: NP_213508.1 and NP_213755.1

35. Molybdopterin synthase
   Cyclic pyranopterin monophosphate + Cu2+ + 2 MoaD Protein with thiocarboxylate => 5 H+ + 2 MoaD Protein with carboxylate + Molybdopterin  (cytosol)

36. Molybdopterin synthase sulfurylase
   ATP + H+ + MoaD Protein with carboxylate => MoaD Protein with bound AMP + Diphosphate  (cytosol)

37. Molybdopterin adenylyltransferase, EC 2.7.7.75
   ATP + H+ + Molybdopterin => Adenylated molybdopterin + Diphosphate  (cytosol)
   Genes: NP_213032.1

38. Bis-molybdenum cofactor synthase
   Molybdenum cofactor + Adenylated molybdopterin => AMP + Bis-molybdenum cofactor + Cu2+  (cytosol)
   Genes: NP_213008.1

39. Bis-molybdopterin guanine dinucleotide synthase (single GDP)
   Bis-molybdenum cofactor + GTP + H+ => Bis-molybdopterin mono-guanine dinucleotide + Diphosphate  (cytosol)
   Genes: NP_213909.1 or NP_213978.1

40. Bis-molybdopterin guanine dinucleotide synthase
   Bis-molybdopterin mono-guanine dinucleotide + GTP + H+ => Bis-molybdopterin guanine dinucleotide + Diphosphate  (cytosol)
   Genes: NP_213909.1 or NP_213978.1

41. Molybdenum cofactor synthase
   2 H+ + Molybdate + Adenylated molybdopterin => AMP + Cu2+ + H2O + Molybdenum cofactor  (cytosol)
   Genes: NP_213008.1

42. Glutamyl-tRNA synthetase, EC 6.1.1.24
   ATP + L-Glutamate + TRNA (Glu) => AMP + L-Glutamyl-tRNA(Glu) + Diphosphate  (cytosol)
   Genes: NP_213835.1

43. Glutamyl-tRNA reductase, EC 1.2.1.70
   L-Glutamyl-tRNA(Glu) + H+ + Nicotinamide adenine dinucleotide phosphate - reduced => L-Glutamate 1-semialdehyde + Nicotinamide adenine dinucleotide phosphate + TRNA (Glu)  (cytosol)
   Genes: NP_213878.1

44. Glutamate-1-semialdehyde aminotransferase, EC 5.4.3.8
   L-Glutamate 1-semialdehyde <=> 5-Amino-4-oxopentanoate  (cytosol)
   Genes: NP_213559.1

45. Porphobilinogen synthase, EC 4.2.1.24
   2 5-Amino-4-oxopentanoate => H+ + 2 H2O + Porphobilinogen  (cytosol)
   Genes: NP_214445.1

46. Hydroxymethylbilane synthase, EC 4.3.1.8
   H2O + 4 Porphobilinogen => Hydroxymethylbilane + 4 Ammonium  (cytosol)
   Genes: NP_213181.1

47. Uroporphyrinogen-III synthase, EC 4.2.1.75
   Hydroxymethylbilane => H2O + Uroporphyrinogen III  (cytosol)
   Genes: NP_214213.1

48. Uroporphyrinogen methyltransferase, EC 2.1.1.107
   2 S-Adenosyl-L-methionine + Uroporphyrinogen III => 2 S-Adenosyl-L-homocysteine + Dihydrosirohydrochlorin + H+  (cytosol)
   Genes: NP_213846.1

49. Sirohydrochlorin dehydrogenase (NAD), EC 1.3.1.76
   Dihydrosirohydrochlorin + Nicotinamide adenine dinucleotide => H+ + Nicotinamide adenine dinucleotide - reduced + Sirohydrochlorin  (cytosol)
   Genes: NP_213846.1

50. Uroporphyrinogen decarboxylase (uroporphyrinogen III), EC 4.1.1.37
   4 H+ + Uroporphyrinogen III => 4 CO2 + Coproporphyrinogen III  (cytosol)
   Genes: NP_213227.1

51. Coproporphyrinogen oxidase (O2 required), EC 1.3.3.3
   Coproporphyrinogen III + 2 H+ + O2 => 2 CO2 + 2 H2O + Protoporphyrinogen IX  (cytosol)
   Genes: NP_213983.1

52. Protoporphyrinogen oxidase (aerobic), EC 1.3.3.4
   1.5 O2 + Protoporphyrinogen IX => 3 H2O + Protoporphyrin  (cytosol)
   Genes: NP_213065.1

53. Oxygen Independent coproporphyrinogen-III oxidase, EC 1.3.99.22
   2 S-Adenosyl-L-methionine + Coproporphyrinogen III => 2 CO2 + 2 5'-Deoxyadenosine + 2 L-Methionine + Protoporphyrinogen IX  (cytosol)
   Genes: NP_214455.1

54. O-Phospho-4-hydroxy-L-threonine:2-oxoglutarate aminotransferase, EC 2.6.1.52
   L-Glutamate + 2-Oxo-3-hydroxy-4-phosphobutanoate <=> 2-Oxoglutarate + O-Phospho-4-hydroxy-L-threonine  (cytosol)

55. S-adenosylmethione:2-demethylmenaquinone methyltransferase
   2-Demethylmenaquinone 8 + S-Adenosyl-L-methionine => S-Adenosyl-L-homocysteine + H+ + Menaquinone 8  (cytosol)
   Genes: NP_214005.1

56. L-aspartate oxidase
   L-Aspartate + Menaquinone 8 => H+ + Iminoaspartate + Menaquinol 8  (cytosol)
   Genes: NP_213534.1

57. Quinolinate synthase, EC 2.5.1.72
   Dihydroxyacetone phosphate + Iminoaspartate => 2 H2O + Phosphate + Quinolinate  (cytosol)
   Genes: NP_214298.1

58. Nicotinate-nucleotide diphosphorylase (carboxylating), EC 2.4.2.19
   2 H+ + 5-Phospho-alpha-D-ribose 1-diphosphate + Quinolinate => CO2 + Nicotinate D-ribonucleotide + Diphosphate  (cytosol)
   Genes: NP_213590.1

59. Aspartate 1-decarboxylase, EC 4.1.1.15
   L-Aspartate + H+ => Beta-Alanine + CO2  (cytosol)
   Genes: NP_213333.1

60. Pantothenate synthase, EC 6.3.2.1
   Beta-Alanine + ATP + (R)-Pantoate => AMP + H+ + (R)-Pantothenate + Diphosphate  (cytosol)
   Genes: NP_214460.1

61. Pantothenate kinase, EC 2.7.1.33
   ATP + (R)-Pantothenate => D-4'-Phosphopantothenate + ADP + H+  (cytosol)
   Genes: NP_214321.1

62. Phosphopantothenate-cysteine ligase, EC 6.3.2.5
   D-4'-Phosphopantothenate + CTP + L-Cysteine => N-((R)-4-Phosphopantothenoyl)-L-cysteine + CMP + H+ + Diphosphate  (cytosol)
   Genes: NP_213558.1

63. Phosphopantothenoylcysteine decarboxylase, EC 4.1.1.36
   N-((R)-4-Phosphopantothenoyl)-L-cysteine + H+ => CO2 + Pantetheine 4'-phosphate  (cytosol)
   Genes: NP_213558.1

64. Pantetheine-phosphate adenylyltransferase, EC 2.7.7.3
   ATP + H+ + Pantetheine 4'-phosphate => Dephospho-CoA + Diphosphate  (cytosol)
   Genes: NP_213174.1

65. Dephospho-CoA kinase, EC 2.7.1.24
   ATP + Dephospho-CoA => ADP + Coenzyme A + H+  (cytosol)
   Genes: NP_214361.1

66. L-aspartate oxidase
   L-Aspartate + Ubiquinone-8 => H+ + Iminoaspartate + Ubiquinol-8  (cytosol)
   Genes: NP_213534.1

67. L-aspartate oxidase, EC 1.5.99
   L-Aspartate + Fumarate => H+ + Iminoaspartate + Succinate  (cytosol)
   Genes: NP_213534.1

68. L-aspartate oxidase, EC 1.4.3.16
   L-Aspartate + O2 => H+ + Hydrogen peroxide + Iminoaspartate  (cytosol)
   Genes: NP_213534.1

69. Chorismate pyruvate lyase, EC 4.1.3.40
   Chorismate => 4-Hydroxybenzoate + Pyruvate  (cytosol)
   Genes: NP_214223.1

70. Cyclic pyranopterin monophosphate synthase, EC 4.1.99.18
   GTP + H2O => Cyclic pyranopterin monophosphate + Diphosphate  (cytosol)
   Genes: NP_213370.1 and NP_214498.1

71. 3,4-Dihydroxy-2-butanone-4-phosphate synthase, EC 4.1.99.12
   D-Ribulose 5-phosphate => 3,4-dihydroxy-2-butanone 4-phosphate + Formate + H+  (cytosol)
   Genes: NP_213239.1

72. Riboflavin synthase, EC 2.5.1.78
   4-(1-D-Ribitylamino)-5-aminouracil + 3,4-dihydroxy-2-butanone 4-phosphate => 6,7-Dimethyl-8-(1-D-ribityl)lumazine + 2 H2O + Phosphate  (cytosol)
   Genes: NP_213089.1 or (NP_213089.1 and NP_214170.1)

73. Riboflavin synthase, EC 2.5.1.9
   2 6,7-Dimethyl-8-(1-D-ribityl)lumazine => 4-(1-D-Ribitylamino)-5-aminouracil + Riboflavin  (cytosol)
   Genes: NP_213089.1 and NP_214170.1

74. Riboflavin kinase, EC 2.7.1.26
   ATP + Riboflavin => ADP + FMN + H+  (cytosol)
   Genes: NP_213095.1

75. FMN adenylyltransferase, EC 2.7.7.2
   ATP + FMN + H+ => Flavin adenine dinucleotide oxidized + Diphosphate  (cytosol)
   Genes: NP_213095.1

76. 1-hydroxy-2-methyl-2-(E)-butenyl 4-diphosphate reductase (dmpp), EC 1.17.1.2
   H+ + 1-hydroxy-2-methyl-2-(E)-butenyl 4-diphosphate + Nicotinamide adenine dinucleotide - reduced => Dimethylallyl diphosphate + H2O + Nicotinamide adenine dinucleotide  (cytosol)
   Genes: NP_214027.1 or NP_214191.1

77. Dimethylallyltranstransferase, EC 2.5.1.1
   Dimethylallyl diphosphate + Isopentenyl diphosphate => Geranyl diphosphate + Diphosphate  (cytosol)
   Genes: NP_213513.1 or NP_213606.1

78. Geranyltranstransferase, EC 2.5.1.10
   Geranyl diphosphate + Isopentenyl diphosphate => Farnesyl diphosphate + Diphosphate  (cytosol)
   Genes: NP_213513.1 or NP_213606.1

79. Octaprenyl pyrophosphate synthase, EC 2.5.1.90
   Farnesyl diphosphate + 5 Isopentenyl diphosphate => All-trans-Octaprenyl diphosphate + 5 Diphosphate  (cytosol)
   Genes: NP_213606.1

80. 1,4-dihydroxy-2-naphthoate octaprenyltransferase, EC 2.5.1.74
   1,4-Dihydroxy-2-naphthoate + H+ + All-trans-Octaprenyl diphosphate => 2-Demethylmenaquinol 8 + CO2 + Diphosphate  (cytosol)
   Genes: NP_213024.1 and NP_213371.1

81. S-adenosylmethione:2-demthylmenaquinole methyltransferase (menaquinone 8), EC 2.1.1.163
   2-Demethylmenaquinol 8 + S-Adenosyl-L-methionine => S-Adenosyl-L-homocysteine + H+ + Menaquinol 8  (cytosol)
   Genes: NP_213230.1 or NP_214005.1

82. Undecaprenyl diphosphate synthase, EC 2.5.1, 2.5.1.31, 2.5.1.
   Farnesyl diphosphate + 8 Isopentenyl diphosphate => 8 Diphosphate + Undecaprenyl diphosphate  (cytosol)
   Genes: NP_213855.1

83. Erythrose 4-phosphate dehydrogenase, EC 1.2.1.72
   D-Erythrose 4-phosphate + H2O + Nicotinamide adenine dinucleotide <=> 4-Phospho-D-erythronate + 2 H+ + Nicotinamide adenine dinucleotide - reduced  (cytosol)
   Genes: NP_213724.1

84. Erythronate 4-phosphate (4per) dehydrogenase, EC 1.1.1.290
   4-Phospho-D-erythronate + Nicotinamide adenine dinucleotide <=> H+ + Nicotinamide adenine dinucleotide - reduced + 2-Oxo-3-hydroxy-4-phosphobutanoate  (cytosol)
   Genes: NP_214309.1

85. Fe(III) reduction
   Flavin adenine dinucleotide reduced + 2 Fe3+ => Flavin adenine dinucleotide oxidized + 2 Fe2+ + 2 H+  (cytosol)

86. GDP diphosphokinase, EC 2.7.6.5
   ATP + GDP => AMP + H+ + Guanosine 3',5'-bis(diphosphate)  (cytosol)
   Genes: NP_213573.1

87. Guanosine-3',5'-bis(diphosphate) 3'-diphosphatase, EC 3.1.7.2
   H2O + Guanosine 3',5'-bis(diphosphate) => GDP + Diphosphate  (cytosol)
   Genes: NP_213233.1 or NP_213573.1

88. GTP cyclohydrolase I, EC 3.5.4.16
   GTP + H2O => 2-Amino-4-hydroxy-6-(erythro-1,2,3-trihydroxypropyl)dihydropteridine triphosphate + Formate + H+  (cytosol)
   Genes: NP_213163.1 or NP_213635.1

89. Dihydroneopterin triphosphate pyrophosphatase, EC 3.6.1.67
   2-Amino-4-hydroxy-6-(erythro-1,2,3-trihydroxypropyl)dihydropteridine triphosphate + H2O => Dihydroneopterin monophosphate + H+ + Diphosphate  (cytosol)
   Genes: NP_213997.1

90. Dihydroneopterin monophosphate dephosphorylase, EC 3.6.1.-
   Dihydroneopterin monophosphate + H2O => Dihydroneopterin + Phosphate  (cytosol)
   Genes: NP_213234.1 or NP_213997.1

91. Dihydroneopterin aldolase reversible, EC 4.1.2.25
   Dihydroneopterin <=> 6-hydroxymethyl dihydropterin + Glycolaldehyde  (cytosol)
   Genes: NP_213080.1

92. 6-hydroxymethyl-dihydropterin pyrophosphokinase, EC 2.7.6.3
   6-hydroxymethyl dihydropterin + ATP => 6-hydroxymethyl-dihydropterin pyrophosphate + AMP + H+  (cytosol)
   Genes: NP_213110.1

93. GTP cyclohydrolase II (25drapp), EC 3.5.4.25
   GTP + 3 H2O => 2,5-Diamino-6-(ribosylamino)-4-(3H)-pyrimidinone 5'-phosphate + Formate + 2 H+ + Diphosphate  (cytosol)
   Genes: NP_213239.1

94. Diaminohydroxyphosphoribosylaminopryrimidine deaminase (25drapp), EC 3.5.4.26
   2,5-Diamino-6-(ribosylamino)-4-(3H)-pyrimidinone 5'-phosphate + H+ + H2O => 5-Amino-6-(5'-phosphoribosylamino)uracil + Ammonium  (cytosol)
   Genes: NP_213094.1

95. 5-amino-6-(5-phosphoribosylamino)uracil reductase, EC 1.1.1.193
   5-Amino-6-(5'-phosphoribosylamino)uracil + H+ + Nicotinamide adenine dinucleotide phosphate - reduced => 5-Amino-6-(5'-phosphoribitylamino)uracil + Nicotinamide adenine dinucleotide phosphate  (cytosol)
   Genes: NP_213094.1

96. Pyrimidine phosphatase, EC 3.1.3.-
   5-Amino-6-(5'-phosphoribitylamino)uracil + H2O => 4-(1-D-Ribitylamino)-5-aminouracil + Phosphate  (cytosol)

97. GTP diphosphokinase, EC 2.7.6.5
   ATP + GTP => AMP + Guanosine 3'-diphosphate 5'-triphosphate + H+  (cytosol)
   Genes: NP_213573.1

98. Guanosine 3'-diphosphate 5'-triphosphate 3'-diphosphatase, EC 3.1.7.2
   Guanosine 3'-diphosphate 5'-triphosphate + H2O => GTP + Diphosphate  (cytosol)
   Genes: NP_213233.1 or NP_213573.1

99. Hydroxymethylpyrimidine kinase (ATP), EC 2.7.1.49
   4-Amino-5-hydroxymethyl-2-methylpyrimidine + ATP => 4-Amino-2-methyl-5-phosphomethylpyrimidine + ADP + H+  (cytosol)
   Genes: NP_214341.1

100. Phosphomethylpyrimidine kinase, EC 2.7.4.7
   4-Amino-2-methyl-5-phosphomethylpyrimidine + ATP => 2-Methyl-4-amino-5-hydroxymethylpyrimidine diphosphate + ADP  (cytosol)
   Genes: NP_214341.1

101. 2-Methyl-4-amino-5-hydroxymethylpyrimidine diphosphatase
   2-Methyl-4-amino-5-hydroxymethylpyrimidine diphosphate + H2O => 4-Amino-2-methyl-5-phosphomethylpyrimidine + H+ + Phosphate  (cytosol)
   Genes: NP_213108.1

102. 1-hydroxy-2-methyl-2-(E)-butenyl 4-diphosphate reductase (ipdp), EC 1.17.1.2
   H+ + 1-hydroxy-2-methyl-2-(E)-butenyl 4-diphosphate + Nicotinamide adenine dinucleotide - reduced => H2O + Isopentenyl diphosphate + Nicotinamide adenine dinucleotide  (cytosol)
   Genes: NP_214027.1 or NP_214191.1

103. 3-methyl-2-oxobutanoate hydroxymethyltransferase, EC 2.1.2.11
   3-Methyl-2-oxobutanoate + H2O + 5,10-Methylenetetrahydrofolate => 2-Dehydropantoate + 5,6,7,8-Tetrahydrofolate  (cytosol)
   Genes: NP_214352.1

104. 2-dehydropantoate 2-reductase, EC 1.1.1.169
   2-Dehydropantoate + H+ + Nicotinamide adenine dinucleotide phosphate - reduced => Nicotinamide adenine dinucleotide phosphate + (R)-Pantoate  (cytosol)
   Genes: NP_213853.1 or NP_214185.1

105. NAD diphosphatase, EC 3.6.1.9
   H2O + Nicotinamide adenine dinucleotide => AMP + 2 H+ + NMN  (cytosol)
   Genes: NP_213440.1

106. Nicotinamide-nucleotide adenylyltransferase, EC 2.7.7.18
   ATP + H+ + NMN => Nicotinamide adenine dinucleotide + Diphosphate  (cytosol)
   Genes: NP_213012.1

107. NAD kinase, EC 2.7.1.23
   ATP + Nicotinamide adenine dinucleotide => ADP + H+ + Nicotinamide adenine dinucleotide phosphate  (cytosol)
   Genes: NP_213617.1

108. NAD synthase (nh3), EC 6.3.1.5
   ATP + Deamino-NAD+ + Ammonium => AMP + H+ + Nicotinamide adenine dinucleotide + Diphosphate  (cytosol)
   Genes: NP_213654.1

109. Nicotinamidase, EC 3.5.1.19
   H2O + Nicotinamide => Nicotinate + Ammonium  (cytosol)
   Genes: NP_213680.1

110. Octanoate non-lipoylated apo domain ligase
   ATP + H+ + Octanoate (n-C8:0) => AMP + Octanoate (protein bound) + Diphosphate  (cytosol)
   Genes: NP_214122.1

111. Tyrosine lyase, EC 4.1.99.19
   S-Adenosyl-L-methionine + Nicotinamide adenine dinucleotide phosphate - reduced + L-Tyrosine => P-Cresol + 5'-Deoxyadenosine + Dehydroglycine + H+ + L-Methionine + Nicotinamide adenine dinucleotide phosphate  (cytosol)
   Genes: NP_214495.1

Genes: NP_213108.1, NP_213533.1, NP_214103.1, NP_213385.1, NP_213781.1, NP_213336.1, NP_213230.1, NP_214005.1, NP_213094.1, NP_213333.1, NP_213534.1, NP_213008.1, NP_213909.1, NP_213978.1, NP_213667.1, NP_213622.1, NP_214223.1, NP_213370.1, NP_214498.1, NP_213983.1, NP_214455.1, NP_213239.1, NP_214013.1, NP_214402.1, NP_213024.1, NP_213371.1, NP_213080.1, NP_213513.1, NP_213606.1, NP_214027.1, NP_214191.1, NP_213234.1, NP_213997.1, NP_214361.1, NP_213853.1, NP_214185.1, NP_213282.1, NP_213598.1, NP_213724.1, NP_213646.1, NP_213095.1, NP_213559.1, NP_213573.1, NP_213233.1, NP_213878.1, NP_213835.1, NP_213163.1, NP_213635.1, NP_213104.1, NP_213181.1, NP_214341.1, NP_213110.1, NP_213508.1, NP_213607.1, NP_213932.1, NP_213907.1, NP_213755.1, NP_214352.1, NP_213032.1, NP_213440.1, NP_213617.1, NP_213654.1, NP_213012.1, NP_213680.1, NP_213590.1, NP_214122.1, NP_214460.1, NP_213941.1, NP_213580.1, NP_213982.1, NP_214309.1, NP_214321.1, NP_214445.1, NP_213558.1, NP_213065.1, NP_213174.1, NP_214298.1, NP_213089.1, NP_214170.1, NP_213846.1, NP_213484.1, NP_213912.1, NP_213942.1, YP_008920738.1, NP_214452.1, NP_213393.1, NP_214495.1, NP_213855.1, NP_214213.1, NP_213227.1